# Huntington disease - Mirounga angustirostris (Northern elephant seal)
KEGG pathway mano05016
Organism: Mirounga angustirostris (Northern elephant seal) (Eukaryotes > Animals > Mammals > Carnivora)
Genes are placed on KEGG's reference pathway by orthology. The organism may not use every step.
Only part of this genome's gene assignments is listed here.
Class: Human Diseases > Neurodegenerative disease

[Interactions and regulation (reference wiring, genes placed by orthology)]
- HTT has lost its interaction with REST.
- The complex of REST + RCOR1 + SIN3A + HDAC2/HDAC1/123836602 [HDAC1_2] represses expression of BDNF.
- HTT has lost its interaction with the complex of CLTB/CLTCL1/CLTC + AP2A1 group (AP2A1, AP2A2, AP2M1, AP2S1).
- HTT activates MAPK8/MAPK10/MAPK9.
- MAPK8/MAPK10/MAPK9 inhibits KIF5A group (KIF5A, KIF5C, KIF5B, KLC4, KLC3, KLC2, KLC1) by phosphorylation.
- CASP8 activates CASP3.
- The complex of CREB1 group (CREB1, CREB3L2, CREB3L3, CREB3L4, CREB3, CREB3L1, CREB5) + HTT + TAF4/TAF4B has lost its interaction with PPARGC1A.
- PPARGC1A has lost its interaction with TFAM, NRF1, SOD1, SOD2 and GPX1 group (GPX1, GPX5, GPX6, GPX8, GPX7, GPX2, GPX3).
- HTT inhibits STX1A.
- STX1A inhibits CACNA1B.
- The complex of HTT + TP53 induces expression of BAX and BBC3.
- L-Glutamate activates GRM5, GRIN1 and GRIA2/GRIA3/GRIA4.
- GRM5 activates GNAQ.
- GNAQ activates PLCB1 group (PLCB1, PLCB4, PLCB3, PLCB2).
- PLCB1 group activates D-myo-Inositol 1,4,5-trisphosphate.
- D-myo-Inositol 1,4,5-trisphosphate activates ITPR1.
- DLG4 activates GRIN1.
- Calcium cation activates TGM2.
- HTT activates ITPR1.
- HTT inhibits SDHB group (SDHB, SDHC, SDHD, 123834777 [SDHC]) and 123858639 [CYC1] group (123858639 [CYC1], 123833831 [QCR1], 123844532 [QCR2], 123859648 [QCR6], 123856313 [QCR8], 123852932 [QCR9], 123834303 [QCR10]).
- HTT indirectly inhibits KCNJ10.
- The complex of ERN1 + TRAF2 activates MAP3K5.
- MAP3K5 activates MAP2K7.
- MAP2K7 activates MAPK8/MAPK10/MAPK9 by phosphorylation.
- HTT activates MAP3K10.
- HTT inhibits the complex of PSMA6 group (PSMA6, PSMA2, PSMA4, PSMA7, PSMA8, PSMA5, PSMA3, PSMB6, PSMB3, PSMB2, PSMB5, PSMB1, PSMB4, 123854200 [PSMA6], 123835468 [PSMA2], 123862998 [PSMA4], 123840776 [PSMA1], 123848969 [PSMA1]) + PSMC2 group (PSMC2, PSMC6, PSMC3, PSMD2, PSMD1, PSMD3, PSMD12, PSMD11, PSMD6, PSMD7, PSMD13, PSMD4, PSMD14, PSMD8, ADRM1, SEM1, 123834690 [PSMC2], 123858208 [PSMC6], 123858332 [PSMD4], 123836445 [SHFM1]).
- MAP3K10 activates MAP2K7 by phosphorylation.
- 123860422 [CYC] activates CASP9.
- CASP9 activates CASP3.
- APAF1 activates CASP9.
- MTOR inhibits the complex of ULK1/ULK2 + ATG13 + RB1CC1 + 123843731 [ATG101] by phosphorylation.
- HTT inhibits BECN2/BECN1.
- ATG2A/ATG2B binds WIPI2/WIPI1.
- RB1CC1 activates the complex of BECN2/BECN1 + PIK3R4 + NRBF2 + PIK3C3 + ATG14 by phosphorylation.
- The complex of BECN2/BECN1 + PIK3R4 + NRBF2 + PIK3C3 + ATG14 activates 1-Phosphatidyl-1D-myo-inositol 3-phosphate.
- 1-Phosphatidyl-1D-myo-inositol 3-phosphate activates WIPI2/WIPI1.

[Genes]
- SDHB (123860026): succinate dehydrogenase (ubiquinone) iron-sulfur subunit [K00235; EC 1.3.5.1]
- 123834777: succinate dehydrogenase (ubiquinone) cytochrome b560 subunit [K00236]
- SDHC (123845881): succinate dehydrogenase (ubiquinone) cytochrome b560 subunit [K00236]
- SDHD (123857810): succinate dehydrogenase (ubiquinone) membrane anchor subunit [K00237]
- 123858639: ubiquinol-cytochrome c reductase cytochrome c1 subunit [K00413]
- 123833831: ubiquinol-cytochrome c reductase core subunit 1 [K00414]
- 123844532: ubiquinol-cytochrome c reductase core subunit 2 [K00415]
- 123859648: ubiquinol-cytochrome c reductase subunit 6 [K00416]
- 123856313: ubiquinol-cytochrome c reductase subunit 8 [K00418]
- 123852932: ubiquinol-cytochrome c reductase subunit 9 [K00419]
- 123834303: ubiquinol-cytochrome c reductase subunit 10 [K00420]
- GPX1 (123833802): glutathione peroxidase [K00432; EC 1.11.1.9]
- GPX5 (123837344): glutathione peroxidase [K00432; EC 1.11.1.9]
- GPX6 (123837345): glutathione peroxidase [K00432; EC 1.11.1.9]
- GPX8 (123857749): glutathione peroxidase [K00432; EC 1.11.1.9]
- GPX7 (123859603): glutathione peroxidase [K00432; EC 1.11.1.9]
- GPX2 (123861698): glutathione peroxidase [K00432; EC 1.11.1.9]
- GPX3 (123863199): glutathione peroxidase [K00432; EC 1.11.1.9]
- PIK3C3 (123853240): phosphatidylinositol 3-kinase [K00914; EC 2.7.1.137]
- APAF1 (123843398): apoptotic protease-activating factor [K02084]
- ATP5PB (123859268): F-type H+-transporting ATPase subunit b [K02127]
- 123839539: F-type H+-transporting ATPase subunit alpha [K02132]
- 123839593: F-type H+-transporting ATPase subunit alpha [K02132]
- ATP5F1A (123852626): F-type H+-transporting ATPase subunit alpha [K02132]
- ATP5F1B (123843617): F-type H+-transporting ATPase subunit beta [K02133; EC 7.1.2.2]
- ATP5F1D (123834322): F-type H+-transporting ATPase subunit delta [K02134]
- 123845307: F-type H+-transporting ATPase subunit epsilon [K02135]
- 123845961: F-type H+-transporting ATPase subunit epsilon [K02135]
- ATP5F1E (123851936): F-type H+-transporting ATPase subunit epsilon [K02135]
- ATP5F1C (123844243): F-type H+-transporting ATPase subunit gamma [K02136]
- 123851190: F-type H+-transporting ATPase subunit gamma [K02136]
- 123844714: ATP synthase subunit d, mitochondrial-like [K02138]
- 123849323: ATP synthase subunit d, mitochondrial-like [K02138]
- 135362551: ATP synthase subunit d, mitochondrial-like [K02138]
- 135362910: ATP synthase subunit d, mitochondrial-like [K02138]
- BAX (123855844): apoptosis regulator BAX [K02159]
- CASP3 (123847841): caspase 3 [K02187; EC 3.4.22.56]
- 123861005: cytochrome c oxidase subunit 5a [K02264]
- 123834381: cytochrome c oxidase subunit 6C-like [K02268]
- COX7A2L (123850738): cytochrome c oxidase subunit 7A-related protein, mitochondrial [K02270]
- 123847346: cytochrome c oxidase subunit 7C, mitochondrial-like [K02272]
- 123849774: cytochrome c oxidase subunit 7C, mitochondrial-like [K02272]
- 123840776: proteasome subunit alpha type-1-like [K02725; EC 3.4.25.1]
- 123848969: proteasome subunit alpha type-1-like [K02725; EC 3.4.25.1]
- 123835468: 20S proteasome subunit alpha 2 [K02726; EC 3.4.25.1]
- PSMA2 (123835728): 20S proteasome subunit alpha 2 [K02726; EC 3.4.25.1]
- PSMA3 (123861638): 20S proteasome subunit alpha 7 [K02727; EC 3.4.25.1]
- PSMA4 (123860806): 20S proteasome subunit alpha 3 [K02728; EC 3.4.25.1]
- 123862998: 20S proteasome subunit alpha 3 [K02728; EC 3.4.25.1]
- PSMA5 (123859296): 20S proteasome subunit alpha 5 [K02729; EC 3.4.25.1]
- 123854200: 20S proteasome subunit alpha 1 [K02730; EC 3.4.25.1]
- PSMA6 (123861525): 20S proteasome subunit alpha 1 [K02730; EC 3.4.25.1]
- PSMA7 (123851946): 20S proteasome subunit alpha 4 [K02731; EC 3.4.25.1]
- PSMA8 (123852683): 20S proteasome subunit alpha 4 [K02731; EC 3.4.25.1]
- PSMB1 (123836846): 20S proteasome subunit beta 6 [K02732; EC 3.4.25.1]
- PSMB2 (123859804): 20S proteasome subunit beta 4 [K02734; EC 3.4.25.1]
- PSMB3 (123854056): 20S proteasome subunit beta 3 [K02735; EC 3.4.25.1]
- PSMB4 (123859112): 20S proteasome subunit beta 7 [K02736; EC 3.4.25.1]
- PSMB5 (123861438): 20S proteasome subunit beta 5 [K02737; EC 3.4.25.1]
- PSMB6 (123854621): 20S proteasome subunit beta 1 [K02738; EC 3.4.25.1]
- POLR2A (123854562): DNA-directed RNA polymerase II subunit RPB1 [K03006; EC 2.7.7.6]
- POLR2L (123856827): DNA-directed RNA polymerases I, II, and III subunit RPABC5 [K03007]
- POLR2J (123844766): DNA-directed RNA polymerase II subunit RPB11 [K03008]
- POLR2C (123855427): DNA-directed RNA polymerase II subunit RPB3 [K03011]
- POLR2E (123834327): DNA-directed RNA polymerases I, II, and III subunit RPABC1 [K03013]
- POLR2F (123843265): DNA-directed RNA polymerases I, II, and III subunit RPABC2 [K03014]
- 123850402: DNA-directed RNA polymerases I, II, and III subunit RPABC2 [K03014]
- POLR2H (123863555): DNA-directed RNA polymerases I, II, and III subunit RPABC3 [K03016]
- PSMD2 (123863559): 26S proteasome regulatory subunit N1 [K03028]
- 123858332: 26S proteasome regulatory subunit N10 [K03029]
- PSMD4 (123859119): 26S proteasome regulatory subunit N10 [K03029]
- PSMD14 (123839364): 26S proteasome regulatory subunit N11 [K03030]
- PSMD8 (123855623): 26S proteasome regulatory subunit N12 [K03031]
- PSMD1 (123838750): 26S proteasome regulatory subunit N2 [K03032]
- PSMD3 (123854031): 26S proteasome regulatory subunit N3 [K03033]
- PSMD12 (123859062): 26S proteasome regulatory subunit N5 [K03035]
- PSMD11 (123854273): 26S proteasome regulatory subunit N6 [K03036]
- PSMD6 (123833661): 26S proteasome regulatory subunit N7 [K03037]
- PSMD7 (123840360): 26S proteasome regulatory subunit N8 [K03038]
- PSMD13 (123856799): 26S proteasome regulatory subunit N9 [K03039]
- 123834690: LOW QUALITY PROTEIN: 26S proteasome regulatory subunit 7-like [K03061]
- PSMC2 (123835659): 26S proteasome regulatory subunit 7 [K03061]
- 123858208: 26S proteasome regulatory subunit T4 [K03064]
- PSMC6 (123861597): 26S proteasome regulatory subunit T4 [K03064]
- PSMC3 (123857165): 26S proteasome regulatory subunit T5 [K03065]
- TBPL1 (123836632): transcription initiation factor TFIID TATA-box-binding protein [K03120]
- TBP (123836849): transcription initiation factor TFIID TATA-box-binding protein [K03120]
- TBPL2 (123862440): transcription initiation factor TFIID TATA-box-binding protein [K03120]
- TAF4 (123851944): transcription initiation factor TFIID subunit 4 [K03129]
- TAF4B (123852679): transcription initiation factor TFIID subunit 4 [K03129]
- TRAF2 (123850162): TNF receptor-associated factor 2 [K03173; EC 2.3.2.27]
- NDUFS1 (123838921): NADH dehydrogenase (ubiquinone) Fe-S protein 1 [K03934; EC 7.1.1.2]
- NDUFS2 (123845876): NADH dehydrogenase (ubiquinone) Fe-S protein 2 [K03935; EC 7.1.1.2]
- NDUFS3 (123857161): NADH dehydrogenase (ubiquinone) Fe-S protein 3 [K03936; EC 7.1.1.2]
- NDUFS6 (123834788): NADH dehydrogenase (ubiquinone) Fe-S protein 6 [K03939]
- NDUFS8 (123856879): NADH dehydrogenase (ubiquinone) Fe-S protein 8 [K03941; EC 7.1.1.2]
- NDUFV1 (123856883): NADH dehydrogenase (ubiquinone) flavoprotein 1 [K03942; EC 7.1.1.2]
- NDUFV2 (123852755): NADH dehydrogenase (ubiquinone) flavoprotein 2 [K03943; EC 7.1.1.2]
- NDUFV3 (123863159): NADH dehydrogenase (ubiquinone) flavoprotein 3 [K03944]
- NDUFA2 (123857245): NADH dehydrogenase (ubiquinone) 1 alpha subcomplex subunit 2 [K03946]
- NDUFA5 (123835342): NADH dehydrogenase (ubiquinone) 1 alpha subcomplex subunit 5 [K03949]
- 123836687: NADH dehydrogenase (ubiquinone) 1 alpha subcomplex subunit 5 [K03949]
- NDUFA8 (123849969): NADH dehydrogenase [ubiquinone] 1 alpha subcomplex subunit 8 isoform X1 [K03952]
- 123852641: NADH dehydrogenase [ubiquinone] 1 alpha subcomplex subunit 8-like [K03952]
- NDUFA9 (123844049): NADH dehydrogenase (ubiquinone) 1 alpha subcomplex subunit 9 [K03953]
- NDUFA10 (123838659): NADH dehydrogenase (ubiquinone) 1 alpha subcomplex subunit 10 [K03954]
- NDUFAB1 (123844555): NADH dehydrogenase (ubiquinone) 1 alpha/beta subcomplex 1, acyl-carrier protein [K03955]
- NDUFB2 (123835241): NADH dehydrogenase (ubiquinone) 1 beta subcomplex subunit 2 [K03958]
- NDUFB3 (123838960): NADH dehydrogenase (ubiquinone) 1 beta subcomplex subunit 3 [K03959]
- NDUFB5 (123863599): NADH dehydrogenase (ubiquinone) 1 beta subcomplex subunit 5 [K03961]
- NDUFB8 (123846768): NADH dehydrogenase (ubiquinone) 1 beta subcomplex subunit 8 [K03964]
- NDUFB9 (123858735): NADH dehydrogenase (ubiquinone) 1 beta subcomplex subunit 9 [K03965]
- NDUFB10 (123844353): NADH dehydrogenase (ubiquinone) 1 beta subcomplex subunit 10 [K03966]
- 123846678: NADH dehydrogenase (ubiquinone) 1 subunit C1 [K03967]
- NDUFC1 (123848234): NADH dehydrogenase (ubiquinone) 1 subunit C1 [K03967]
- NDUFC2 (123857557): NADH dehydrogenase (ubiquinone) 1 subunit C2 [K03968]
- BDNF (123857278): brain-derived neurotrophic factor [K04355]
- CASP8 (123838954): caspase 8 [K04398; EC 3.4.22.61]
- CASP9 (123860046): caspase 9 [K04399; EC 3.4.22.62]
- MAP3K10 (123855662): mitogen-activated protein kinase kinase kinase 10 [K04418; EC 2.7.11.25]
- MAP3K5 (123836649): mitogen-activated protein kinase kinase kinase 5 [K04426; EC 2.7.11.25]
- MAP2K7 (123834149): mitogen-activated protein kinase kinase 7 [K04431; EC 2.7.12.2]
- MAPK8 (123846619): mitogen-activated protein kinase 8/9/10 (c-Jun N-terminal kinase) [K04440; EC 2.7.11.24]
- MAPK10 (123848431): mitogen-activated protein kinase 8/9/10 (c-Jun N-terminal kinase) [K04440; EC 2.7.11.24]
- MAPK9 (123855200): mitogen-activated protein kinase 8/9/10 (c-Jun N-terminal kinase) [K04440; EC 2.7.11.24]
- TP53 (123854560): tumor protein p53 [K04451]
- CREBBP (123840670): E1A/CREB-binding protein [K04498; EC 2.3.1.48]
- EP300 (123843217): E1A/CREB-binding protein [K04498; EC 2.3.1.48]
- HTT (123848757): huntingtin [K04533]
- STX1A (123844735): syntaxin 1A [K04560]
- SOD2 (123836790): superoxide dismutase, Fe-Mn family [K04564; EC 1.15.1.1]
- SOD1 (123863234): superoxide dismutase, Cu-Zn family [K04565; EC 1.15.1.1]
- GRM5 (129046329): metabotropic glutamate receptor 5 [K04604]
- GNAQ (123849583): guanine nucleotide-binding protein G(q) subunit alpha [K04634]
- CLTB (123861549): clathrin light chain B [K04645]
- CLTCL1 (123852793): clathrin heavy chain [K04646]
- CLTC (123854198): clathrin heavy chain [K04646]
- SP1 (123843705): transcription factor Sp1 [K04684]
- CACNA1B (123850199): voltage-dependent calcium channel N type alpha-1B [K04849]
- ITPR1 (123833609): inositol 1,4,5-triphosphate receptor type 1 [K04958]
- KCNJ10 (123845303): potassium inwardly-rectifying channel subfamily J member 10 [K05003]
- GRIA2 (123847497): glutamate receptor 2 [K05198]
- GRIA3 (123849408): glutamate receptor 3 [K05199]
- GRIA4 (123856601): glutamate receptor 4 [K05200]
- GRIN1 (123849459): glutamate receptor ionotropic, NMDA 1 [K05208]
- SLC1A2 (123857234): solute carrier family 1 (glial high affinity glutamate transporter), member 2 [K05613]
- SLC1A3 (123833747): solute carrier family 1 (glial high affinity glutamate transporter), member 3 [K05614]
- TGM2 (123851770): transglutaminase 2 [K05625; EC 2.3.2.13]
- PLCB1 (123851558): phosphatidylinositol phospholipase C, beta [K05858; EC 3.1.4.11]
- PLCB4 (123852066): phosphatidylinositol phospholipase C, beta [K05858; EC 3.1.4.11]
- PLCB3 (123857013): phosphatidylinositol phospholipase C, beta [K05858; EC 3.1.4.11]
- PLCB2 (123861347): phosphatidylinositol phospholipase C, beta [K05858; EC 3.1.4.11]
- 123838503: solute carrier family 25 (mitochondrial adenine nucleotide translocator), member 4/5/6/31 [K05863]
- SLC25A31 (123841183): solute carrier family 25 (mitochondrial adenine nucleotide translocator), member 4/5/6/31 [K05863]
- SLC25A4 (123841537): solute carrier family 25 (mitochondrial adenine nucleotide translocator), member 4/5/6/31 [K05863]
- SLC25A6 (123843973): solute carrier family 25 (mitochondrial adenine nucleotide translocator), member 4/5/6/31 [K05863]
- SLC25A5 (123849080): solute carrier family 25 (mitochondrial adenine nucleotide translocator), member 4/5/6/31 [K05863]
- CREB1 (123838912): cyclic AMP-responsive element-binding protein 1 [K05870]
- HDAC2 (123836369): histone deacetylase 1/2 [K06067; EC 3.5.1.98]
- 123836602: histone deacetylase 1/2 [K06067; EC 3.5.1.98]
- HDAC1 (123859840): histone deacetylase 1/2 [K06067; EC 3.5.1.98]
- ADRM1 (123851952): 26S proteasome regulatory subunit N13 [K06691]
- PPARGC1A (123848677): alpha peroxisome proliferator-activated receptor gamma coactivator 1-alpha [K07202]
- MTOR (123860076): serine/threonine-protein kinase mTOR [K07203; EC 2.7.11.1]
- 123838838: tubulin alpha-4A chain [K07374]
- 123842630: tubulin alpha-1B chain [K07374]
- 123846013: tubulin alpha-8 chain isoform X1 [K07374]
- 135364433: tubulin alpha-1A chain [K07374]
- TUBB4A (123834177): tubulin beta [K07375]
- TUBB2B (123837235): tubulin beta [K07375]
- TUBB (123837541): tubulin beta [K07375]
- TUBB2A (123842677): tubulin beta [K07375]
- TUBB4B (123850182): tubulin beta [K07375]
- TUBB1 (123851935): tubulin beta [K07375]
- TUBB6 (123852780): tubulin beta [K07375]
- 123855970: tubulin beta [K07375]
- ULK2 (123854477): serine/threonine-protein kinase ULK2 [K08269; EC 2.7.11.1]
- ATG13 (123857183): autophagy-related protein 13 [K08331]
- PIK3R4 (123863831): phosphoinositide-3-kinase, regulatory subunit 4 [K08333; EC 2.7.11.1]
- BECN2 (123847008): beclin [K08334]
- BECN1 (123853966): beclin [K08334]
- PPARG (123833546): peroxisome proliferator-activated receptor gamma [K08530]
- 123860422: cytochrome c-like [K08738]
- UCP1 (123848845): solute carrier family 25 (mitochondrial uncoupling protein), member 7 [K08769]
- ERN1 (123853873): serine/threonine-protein kinase/endoribonuclease IRE1 [K08852; EC 2.7.11.1, 3.1.26.-]
- CREB5 (123835448): cyclic AMP-responsive element-binding protein 5 [K09047]
- CREB3L2 (123835261): cyclic AMP-responsive element-binding protein 3 [K09048]
- CREB3L3 (123841578): cyclic AMP-responsive element-binding protein 3 [K09048]
- CREB3L4 (123845724): cyclic AMP-responsive element-binding protein 3 [K09048]
- CREB3 (123849771): cyclic AMP-responsive element-binding protein 3 [K09048]
- CREB3L1 (123857190): cyclic AMP-responsive element-binding protein 3 [K09048]
- REST (123848544): RE1-silencing transcription factor [K09222]
- BBC3 (123855803): Bcl-2-binding component 3 [K10132]
- KIF5A (123839369): kinesin family member 5 (plus-end-directed kinesin ATPase) [K10396; EC 5.6.1.3]
- KIF5C (123839420): kinesin family member 5 (plus-end-directed kinesin ATPase) [K10396; EC 5.6.1.3]
- KIF5B (123844146): kinesin family member 5 (plus-end-directed kinesin ATPase) [K10396; EC 5.6.1.3]
- KLC4 (123840277): kinesin light chain [K10407]
- KLC3 (123855762): kinesin light chain [K10407]
- KLC2 (123856928): kinesin light chain [K10407]
- KLC1 (123861953): kinesin light chain [K10407]
- DNAH1 (123833733): dynein axonemal heavy chain [K10408]
- DNAH5 (123836005): dynein axonemal heavy chain [K10408]
- DNAH11 (123836158): dynein axonemal heavy chain [K10408]
- DNAH8 (123837281): dynein axonemal heavy chain [K10408]
- DNAH7 (123838528): dynein axonemal heavy chain [K10408]
- DNAH3 (123844526): dynein axonemal heavy chain [K10408]
- DNAH14 (123847018): dynein axonemal heavy chain [K10408]
- DNAH6 (123851123): dynein axonemal heavy chain [K10408]
- DNAH10 (123852458): dynein axonemal heavy chain [K10408]
- DNAH17 (123853710): dynein axonemal heavy chain [K10408]
- DNAH2 (123854558): dynein axonemal heavy chain [K10408]
- DNAH9 (123854790): dynein axonemal heavy chain [K10408]
- DNAH12 (123863008): dynein axonemal heavy chain [K10408]
- DNAL1 (123861769): dynein axonemal light chain 1 [K10411]
- DCTN2 (123843595): dynactin 2 [K10424]
- DCTN3 (123849736): dynactin 3 [K10425]
- DCTN4 (123863260): dynactin 4 [K10426]
- DCTN5 (123844557): dynactin 5 [K10427]
- DCTN6 (123847907): dynactin 6 [K10428]
- SEM1 (123835545): 26 proteasome complex subunit DSS1 [K10881]
- 123836445: 26 proteasome complex subunit DSS1 [K10881]
- DNAI2 (123841544): dynein axonemal intermediate chain 2 [K11143]
- NDUFB11 (123845904): NADH dehydrogenase (ubiquinone) 1 beta subcomplex subunit 11 [K11351]
- NDUFA12 (123843424): NADH dehydrogenase (ubiquinone) 1 alpha subcomplex subunit 12 [K11352]
- NDUFA13 (123833894): NADH dehydrogenase (ubiquinone) 1 alpha subcomplex subunit 13 [K11353]
- SIN3A (123860997): paired amphipathic helix protein Sin3a [K11644]
- AP2A1 (123855878): AP-2 complex subunit alpha [K11824]
- AP2A2 (123857916): AP-2 complex subunit alpha [K11824]
- AP2M1 (123863566): AP-2 complex subunit mu-1 [K11826]
- AP2S1 (123855797): AP-2 complex subunit sigma-1 [K11827]
- DLG4 (123854578): discs large protein 4 [K11828]
- RCOR1 (123861940): REST corepressor 1 [K11829]
- TFAM (123846454): transcription factor A, mitochondrial [K11830]
- NRF1 (123835316): nuclear respiratory factor 1 [K11831]
- VDAC2 (123846572): voltage-dependent anion channel protein 2 [K15040]
- 123838555: voltage-dependent anion channel protein 3 [K15041]
- VDAC3 (123847984): voltage-dependent anion channel protein 3 [K15041]
- ACTR1A (123846806): centractin [K16575]
- ACTR1B (123851388): centractin [K16575]
- ACTR10 (123861637): actin-related protein 10 [K16576]
- RB1CC1 (123859072): RB1-inducible coiled-coil protein 1 [K17589]
- ATG14 (123861622): beclin 1-associated autophagy-related key regulator [K17889]
- ATG2A (123856993): autophagy-related protein 2 [K17906]
- ATG2B (123861904): autophagy-related protein 2 [K17906]
- WIPI2 (123844901): autophagy-related protein 18 [K17908]
- WIPI1 (123853837): autophagy-related protein 18 [K17908]
- 123843731: autophagy-related protein 101 [K19730]
- NRBF2 (123846473): nuclear receptor-binding factor 2 [K21246]
- ULK1 (123852467): serine/threonine-protein kinase ULK1 [K21357; EC 2.7.11.1]
